L-proline degradation into L-glutamate in Rhizobium azibense

Class: Amino-acid degradation. Proteins placed by automatic annotation (unreviewed entries).

Sub-pathway: L-glutamate from L-proline
Step 2 of 2: L-glutamate gamma-semialdehyde dehydrogenase (EC 1.2.1.88); proline dehydrogenase (EC 1.5.5.2). Genes: EV130_106478 (A0A4V2VBG8)
  L-glutamate 5-semialdehyde + NAD(+) + H2O = L-glutamate + NADH + 2 H(+) [RHEA:30235]
  L-proline + a quinone = (S)-1-pyrroline-5-carboxylate + a quinol + H(+) [RHEA:23784]
